EMBL GEMs Mycobacterium malmesburyense WCM 7299: Fatty Acid Metabolism
Organism: Mycobacterium malmesburyense WCM 7299
12 reactions and 8 genes.
The model file names no subsystems; reactions are grouped by the subsystem or pathway that their identifiers have in BiGG, VMH, KEGG or MetaCyc, so a group may be only a fragment of its pathway.

1. Palmitoyl CoA desaturase  n C160CoA   n C161CoA (DESAT16), EC 1.14.19.1
   H+ + Nicotinamide adenine dinucleotide phosphate - reduced + O2 + Palmitoyl-CoA (n-C16:0CoA) -> 2 H2O + Hexadecenoyl-CoA (n-C16:1CoA) + Nicotinamide adenine dinucleotide phosphate  (cytosol)
   Genes: WP_090342079.1

2. Stearoyl CoA desaturase  n C180CoA   n C181CoA (DESAT18), EC 1.14.19.1
   H+ + Nicotinamide adenine dinucleotide phosphate - reduced + O2 + Stearoyl-CoA (n-C18:0CoA) -> 2 H2O + Nicotinamide adenine dinucleotide phosphate + Octadecenoyl-CoA (n-C18:1CoA)  (cytosol)
   Genes: WP_090339345.1 or WP_090344712.1

3. Fatty acid oxidation (tetradecanoate) (FAO1)
   ATP + 7 Coenzyme A + 6 Flavin adenine dinucleotide oxidized + 6 H2O + 6 Nicotinamide adenine dinucleotide + Tetradecanoate (n-C14:0) -> 7 Acetyl-CoA + AMP + 6 Flavin adenine dinucleotide reduced + 6 H+ + 6 Nicotinamide adenine dinucleotide - reduced + Diphosphate  (cytosol)
   Genes: WP_090340257.1 and WP_090342682.1 and WP_090342684.1 and WP_090345550.1

4. FAO10
   ATP + 9 Coenzyme A + 7 Flavin adenine dinucleotide oxidized + 8 H2O + 8 Nicotinamide adenine dinucleotide + Octadecenoate (n-C18:1) -> 9 Acetyl-CoA + AMP + 7 Flavin adenine dinucleotide reduced + 8 H+ + 8 Nicotinamide adenine dinucleotide - reduced + Diphosphate  (cytosol)
   Genes: WP_090340257.1 and WP_090342682.1 and WP_090342684.1 and WP_090345550.1

5. FAO11
   ATP + 8 Coenzyme A + 6 Flavin adenine dinucleotide oxidized + 7 H2O + Hexadecenoate (n-C16:1) + 7 Nicotinamide adenine dinucleotide -> 8 Acetyl-CoA + AMP + 6 Flavin adenine dinucleotide reduced + 7 H+ + 7 Nicotinamide adenine dinucleotide - reduced + Diphosphate  (cytosol)
   Genes: WP_090340257.1 and WP_090342682.1 and WP_090342684.1 and WP_090345550.1

6. Malonyl-CoA Decarboxylase cytoplasmic (MCD), EC 4.1.1.9
   H+ + Malonyl-CoA -> Acetyl-CoA + CO2  (cytosol)
   Genes: WP_090344105.1

7. PLCD
   H2O + Phosphatidyl 1D myo inositol -> 1,2-Diacyl-sn-glycerol (dihexadecanoyl, n-C16:0) + H+ + 1D-myo-Inositol 1-phosphate  (cytosol)

8. PLIPA1E160, EC 3.1.1.32
   H2O + Phosphatidylethanolamine (dihexadecanoyl, n-C16:0) -> 2-Acyl-sn-glycero-3-phosphoethanolamine (n-C16:0) + H+ + Hexadecanoate (n-C16:0)  (cytosol)

9. Fatty acid oxidation (n-C16:0) (FAO2)
   ATP + 8 Coenzyme A + 7 Flavin adenine dinucleotide oxidized + 7 H2O + Hexadecanoate (n-C16:0) + 7 Nicotinamide adenine dinucleotide -> 8 Acetyl-CoA + AMP + 7 Flavin adenine dinucleotide reduced + 7 H+ + 7 Nicotinamide adenine dinucleotide - reduced + Diphosphate  (cytosol)
   Genes: WP_090340257.1 and WP_090342682.1 and WP_090342684.1 and WP_090345550.1

10. PLIPA1E180, EC 3.1.1.32
   H2O + Phosphatidylethanolamine (dioctadecanoyl, n-C18:0) -> 2-Acyl-sn-glycero-3-phosphoethanolamine (n-C18:0) + H+ + Octadecanoate (n-C18:0)  (cytosol)

11. Fatty acid oxidation (octadecanoate) (FAO3)
   ATP + 9 Coenzyme A + 8 Flavin adenine dinucleotide oxidized + 8 H2O + 8 Nicotinamide adenine dinucleotide + Octadecanoate (n-C18:0) -> 9 Acetyl-CoA + AMP + 8 Flavin adenine dinucleotide reduced + 8 H+ + 8 Nicotinamide adenine dinucleotide - reduced + Diphosphate  (cytosol)
   Genes: WP_090340257.1 and WP_090342682.1 and WP_090342684.1 and WP_090345550.1

12. FAS200
   3 H+ + Malonyl-CoA + 2 Nicotinamide adenine dinucleotide phosphate - reduced + Octadecanoate (n-C18:0) -> CO2 + Coenzyme A + H2O + 2 Nicotinamide adenine dinucleotide phosphate + Arachidic acid  (cytosol)